Lelliottia_amnigena_S32_bc32_testmultiplegenomes (TheMEMOLab/SalmonMicrobialGenomeAtlas_SMGA): Exchange/demand reaction
Organism: Lelliottia amnigena
172 reactions and 127 genes.

1. Demand for ATP, Cytosolic (DM_atp_c_)
   ATP + Water -> ADP + proton + hydrogenphosphate  (cytosol)

2. DNA replication (dreplication)
   -> DNA replication  (cytosol)
   Genes: (Lelliottia_amnigena_S32_bc32__testmultiplegenomes.RAST.CDS.1620 or Lelliottia_amnigena_S32_bc32__testmultiplegenomes.RAST.CDS.1619) or (Lelliottia_amnigena_S32_bc32__testmultiplegenomes.RAST.CDS.2608 and Lelliottia_amnigena_S32_bc32__testmultiplegenomes.RAST.CDS.2610 and (Lelliottia_amnigena_S32_bc32__testmultiplegenomes.RAST.CDS.1424 or Lelliottia_amnigena_S32_bc32__testmultiplegenomes.RAST.CDS.1423) and Lelliottia_amnigena_S32_bc32__testmultiplegenomes.RAST.CDS.2241 and Lelliottia_amnigena_S32_bc32__testmultiplegenomes.RAST.CDS.2784 and Lelliottia_amnigena_S32_bc32__testmultiplegenomes.RAST.CDS.649 and (Lelliottia_amnigena_S32_bc32__testmultiplegenomes.RAST.CDS.1179 or Lelliottia_amnigena_S32_bc32__testmultiplegenomes.RAST.CDS.1178) and (Lelliottia_amnigena_S32_bc32__testmultiplegenomes.RAST.CDS.5363 or Lelliottia_amnigena_S32_bc32__testmultiplegenomes.RAST.CDS.5362 or Lelliottia_amnigena_S32_bc32__testmultiplegenomes.RAST.CDS.5364 or Lelliottia_amnigena_S32_bc32__testmultiplegenomes.RAST.CDS.5361) and Lelliottia_amnigena_S32_bc32__testmultiplegenomes.RAST.CDS.4520 and Lelliottia_amnigena_S32_bc32__testmultiplegenomes.RAST.CDS.1650 and Lelliottia_amnigena_S32_bc32__testmultiplegenomes.RAST.CDS.2611) or (Lelliottia_amnigena_S32_bc32__testmultiplegenomes.RAST.CDS.5099 or Lelliottia_amnigena_S32_bc32__testmultiplegenomes.RAST.CDS.4833) or (Lelliottia_amnigena_S32_bc32__testmultiplegenomes.RAST.CDS.1804 or Lelliottia_amnigena_S32_bc32__testmultiplegenomes.RAST.CDS.1805) or Lelliottia_amnigena_S32_bc32__testmultiplegenomes.RAST.CDS.1898 or Lelliottia_amnigena_S32_bc32__testmultiplegenomes.RAST.CDS.3332 or Lelliottia_amnigena_S32_bc32__testmultiplegenomes.RAST.CDS.3515

3. Protein biosynthesis (pbiosynthesis)
   -> Protein biosynthesis  (cytosol)
   Genes: (Lelliottia_amnigena_S32_bc32__testmultiplegenomes.RAST.CDS.1176 and Lelliottia_amnigena_S32_bc32__testmultiplegenomes.RAST.CDS.3225 and Lelliottia_amnigena_S32_bc32__testmultiplegenomes.RAST.CDS.2349 and Lelliottia_amnigena_S32_bc32__testmultiplegenomes.RAST.CDS.3220 and Lelliottia_amnigena_S32_bc32__testmultiplegenomes.RAST.CDS.3314 and Lelliottia_amnigena_S32_bc32__testmultiplegenomes.RAST.CDS.1380 and Lelliottia_amnigena_S32_bc32__testmultiplegenomes.RAST.CDS.3365 and Lelliottia_amnigena_S32_bc32__testmultiplegenomes.RAST.CDS.3516 and Lelliottia_amnigena_S32_bc32__testmultiplegenomes.RAST.CDS.3223 and (Lelliottia_amnigena_S32_bc32__testmultiplegenomes.RAST.CDS.1948 or Lelliottia_amnigena_S32_bc32__testmultiplegenomes.RAST.CDS.3146 or Lelliottia_amnigena_S32_bc32__testmultiplegenomes.RAST.CDS.3145) and Lelliottia_amnigena_S32_bc32__testmultiplegenomes.RAST.CDS.859 and Lelliottia_amnigena_S32_bc32__testmultiplegenomes.RAST.CDS.3206 and Lelliottia_amnigena_S32_bc32__testmultiplegenomes.RAST.CDS.3222 and Lelliottia_amnigena_S32_bc32__testmultiplegenomes.RAST.CDS.2348 and Lelliottia_amnigena_S32_bc32__testmultiplegenomes.RAST.CDS.5064 and Lelliottia_amnigena_S32_bc32__testmultiplegenomes.RAST.CDS.3207 and Lelliottia_amnigena_S32_bc32__testmultiplegenomes.RAST.CDS.2101 and Lelliottia_amnigena_S32_bc32__testmultiplegenomes.RAST.CDS.3366 and Lelliottia_amnigena_S32_bc32__testmultiplegenomes.RAST.CDS.3205 and (Lelliottia_amnigena_S32_bc32__testmultiplegenomes.RAST.CDS.316 or Lelliottia_amnigena_S32_bc32__testmultiplegenomes.RAST.CDS.317) and (Lelliottia_amnigena_S32_bc32__testmultiplegenomes.RAST.CDS.477 or Lelliottia_amnigena_S32_bc32__testmultiplegenomes.RAST.CDS.476) and Lelliottia_amnigena_S32_bc32__testmultiplegenomes.RAST.CDS.481 and Lelliottia_amnigena_S32_bc32__testmultiplegenomes.RAST.CDS.3224 and Lelliottia_amnigena_S32_bc32__testmultiplegenomes.RAST.CDS.1669 and (Lelliottia_amnigena_S32_bc32__testmultiplegenomes.RAST.CDS.3210 or Lelliottia_amnigena_S32_bc32__testmultiplegenomes.RAST.CDS.3209) and (Lelliottia_amnigena_S32_bc32__testmultiplegenomes.RAST.CDS.3997 or Lelliottia_amnigena_S32_bc32__testmultiplegenomes.RAST.CDS.3996) and Lelliottia_amnigena_S32_bc32__testmultiplegenomes.RAST.CDS.3216 and Lelliottia_amnigena_S32_bc32__testmultiplegenomes.RAST.CDS.4169 and Lelliottia_amnigena_S32_bc32__testmultiplegenomes.RAST.CDS.4291 and (Lelliottia_amnigena_S32_bc32__testmultiplegenomes.RAST.CDS.3781 or Lelliottia_amnigena_S32_bc32__testmultiplegenomes.RAST.CDS.3782 or Lelliottia_amnigena_S32_bc32__testmultiplegenomes.RAST.CDS.3783) and (Lelliottia_amnigena_S32_bc32__testmultiplegenomes.RAST.CDS.3193 or Lelliottia_amnigena_S32_bc32__testmultiplegenomes.RAST.CDS.3192) and Lelliottia_amnigena_S32_bc32__testmultiplegenomes.RAST.CDS.3229 and Lelliottia_amnigena_S32_bc32__testmultiplegenomes.RAST.CDS.3331 and Lelliottia_amnigena_S32_bc32__testmultiplegenomes.RAST.CDS.2394 and Lelliottia_amnigena_S32_bc32__testmultiplegenomes.RAST.CDS.2395 and Lelliottia_amnigena_S32_bc32__testmultiplegenomes.RAST.CDS.3228 and Lelliottia_amnigena_S32_bc32__testmultiplegenomes.RAST.CDS.3213 and Lelliottia_amnigena_S32_bc32__testmultiplegenomes.RAST.CDS.3211 and Lelliottia_amnigena_S32_bc32__testmultiplegenomes.RAST.CDS.2104 and Lelliottia_amnigena_S32_bc32__testmultiplegenomes.RAST.CDS.3233 and Lelliottia_amnigena_S32_bc32__testmultiplegenomes.RAST.CDS.3313 and Lelliottia_amnigena_S32_bc32__testmultiplegenomes.RAST.CDS.3212 and Lelliottia_amnigena_S32_bc32__testmultiplegenomes.RAST.CDS.1836 and Lelliottia_amnigena_S32_bc32__testmultiplegenomes.RAST.CDS.3208 and Lelliottia_amnigena_S32_bc32__testmultiplegenomes.RAST.CDS.3203 and (Lelliottia_amnigena_S32_bc32__testmultiplegenomes.RAST.CDS.3218 or Lelliottia_amnigena_S32_bc32__testmultiplegenomes.RAST.CDS.3217) and Lelliottia_amnigena_S32_bc32__testmultiplegenomes.RAST.CDS.3219 and Lelliottia_amnigena_S32_bc32__testmultiplegenomes.RAST.CDS.3390 and Lelliottia_amnigena_S32_bc32__testmultiplegenomes.RAST.CDS.475 and Lelliottia_amnigena_S32_bc32__testmultiplegenomes.RAST.CDS.479 and Lelliottia_amnigena_S32_bc32__testmultiplegenomes.RAST.CDS.478 and Lelliottia_amnigena_S32_bc32__testmultiplegenomes.RAST.CDS.2612 and Lelliottia_amnigena_S32_bc32__testmultiplegenomes.RAST.CDS.2466 and Lelliottia_amnigena_S32_bc32__testmultiplegenomes.RAST.CDS.3204 and Lelliottia_amnigena_S32_bc32__testmultiplegenomes.RAST.CDS.2465 and Lelliottia_amnigena_S32_bc32__testmultiplegenomes.RAST.CDS.3239 and Lelliottia_amnigena_S32_bc32__testmultiplegenomes.RAST.CDS.4378 and (Lelliottia_amnigena_S32_bc32__testmultiplegenomes.RAST.CDS.3227 or Lelliottia_amnigena_S32_bc32__testmultiplegenomes.RAST.CDS.1440) and Lelliottia_amnigena_S32_bc32__testmultiplegenomes.RAST.CDS.5074 and Lelliottia_amnigena_S32_bc32__testmultiplegenomes.RAST.CDS.3194 and (Lelliottia_amnigena_S32_bc32__testmultiplegenomes.RAST.CDS.2785 or Lelliottia_amnigena_S32_bc32__testmultiplegenomes.RAST.CDS.1441) and Lelliottia_amnigena_S32_bc32__testmultiplegenomes.RAST.CDS.4165 and Lelliottia_amnigena_S32_bc32__testmultiplegenomes.RAST.CDS.660 and (Lelliottia_amnigena_S32_bc32__testmultiplegenomes.RAST.CDS.4636 or Lelliottia_amnigena_S32_bc32__testmultiplegenomes.RAST.CDS.4634 or Lelliottia_amnigena_S32_bc32__testmultiplegenomes.RAST.CDS.4635) and Lelliottia_amnigena_S32_bc32__testmultiplegenomes.RAST.CDS.3221 and Lelliottia_amnigena_S32_bc32__testmultiplegenomes.RAST.CDS.1834 and Lelliottia_amnigena_S32_bc32__testmultiplegenomes.RAST.CDS.905 and Lelliottia_amnigena_S32_bc32__testmultiplegenomes.RAST.CDS.3230 and Lelliottia_amnigena_S32_bc32__testmultiplegenomes.RAST.CDS.3214 and Lelliottia_amnigena_S32_bc32__testmultiplegenomes.RAST.CDS.2102 and Lelliottia_amnigena_S32_bc32__testmultiplegenomes.RAST.CDS.3215) or (Lelliottia_amnigena_S32_bc32__testmultiplegenomes.RAST.CDS.1645 or Lelliottia_amnigena_S32_bc32__testmultiplegenomes.RAST.CDS.1644) or Lelliottia_amnigena_S32_bc32__testmultiplegenomes.RAST.CDS.4543 or Lelliottia_amnigena_S32_bc32__testmultiplegenomes.RAST.CDS.2350 or Lelliottia_amnigena_S32_bc32__testmultiplegenomes.RAST.CDS.2347

4. RNA transcription (rtranscription)
   -> RNA transcription  (cytosol)
   Genes: Lelliottia_amnigena_S32_bc32__testmultiplegenomes.RAST.CDS.2613 and Lelliottia_amnigena_S32_bc32__testmultiplegenomes.RAST.CDS.4428 and Lelliottia_amnigena_S32_bc32__testmultiplegenomes.RAST.CDS.3514 and (Lelliottia_amnigena_S32_bc32__testmultiplegenomes.RAST.CDS.2346 or Lelliottia_amnigena_S32_bc32__testmultiplegenomes.RAST.CDS.2345 or Lelliottia_amnigena_S32_bc32__testmultiplegenomes.RAST.CDS.2343 or Lelliottia_amnigena_S32_bc32__testmultiplegenomes.RAST.CDS.2344 or Lelliottia_amnigena_S32_bc32__testmultiplegenomes.RAST.CDS.2342) and Lelliottia_amnigena_S32_bc32__testmultiplegenomes.RAST.CDS.3384 and (Lelliottia_amnigena_S32_bc32__testmultiplegenomes.RAST.CDS.2342 or Lelliottia_amnigena_S32_bc32__testmultiplegenomes.RAST.CDS.2345 or Lelliottia_amnigena_S32_bc32__testmultiplegenomes.RAST.CDS.2346 or Lelliottia_amnigena_S32_bc32__testmultiplegenomes.RAST.CDS.2343 or Lelliottia_amnigena_S32_bc32__testmultiplegenomes.RAST.CDS.2344) and (Lelliottia_amnigena_S32_bc32__testmultiplegenomes.RAST.CDS.3232 or Lelliottia_amnigena_S32_bc32__testmultiplegenomes.RAST.CDS.3231) and Lelliottia_amnigena_S32_bc32__testmultiplegenomes.RAST.CDS.4224

Boundary reactions, cytosol, leaves the system: 5-deoxyribose; 5-Methylthio-D-ribose; Hydroquinone; KDO(2)-lipid IV(A) with laurate.

Boundary reactions, cytosol, both ways: 4,5-dihydroxy-2,3-pentanedione; Produced biomass.

Boundary reactions, extracellular space, both ways: 2-Dehydro-3-deoxy-D-gluconate; Acetate; Acetaldehyde; N-acetyl-D-glucosamine; Adenine; Adenosine; Adenosylcobalamin; D-alanine; L-alanine; D-Alanyl-D-alanine; L-alanyl-L-aspartate; L-alanyl-L-glutamine; L-alanyl-L-glutamate; L-alanylglycine; L-alanyl-L-histidine; L-alanyl-L-leucine; L-alanyl-L-threonine; L-arabinose; Arbutin; L-arginine; L-asparagine; L-aspartate; Biotin; butanesulfonate; benzoate; Benzamide; calcium(2+); Cob(I)alamin; Cadmium; cellobiose; L-cysteinylglycine; Citrate; Chloride; Carbon dioxide; Co2+; Cu2+; Cytidine; 2-deoxyadenosine; Deoxycytidine; Deoxyguanosine; Deoxyinosine; Deoxyuridine; ethanesulfonate; Ethanol; Fe2+; Fe3+; Ferrichrome; Formate; D-Fructose; L-Fucose 1-phosphate; Fumarate; D-Glucose 6-phosphate; D-Galactose; D-Galactonate; galactitol; D-Galacturonate; D-Glucosamine; glycolaldehyde; D-glucose; D-gluconate; D-glucarate(2-); D-glucuronate; L-glutamine; L-glutamate; Glycine; Glycyl-L-asparagine; Glycyl-L-aspartate; glycine betaine; Glycerol; Glycerol 3-phosphate; Gly-Cys; Glycyl-L-glutamine; Glycyl-L-glutamate; Glycylleucine; Glycyl-L-methionine; Glycylphenylalanine; Glycylproline; Glycyl-L-tyrosine; Guanosine; Reduced glutathione; proton; Water; Hexadecanoate (n-C16:0); hexanesulfonate; Hg2+; L-histidine; Hypoxanthine; L-isoleucine; Inosine; Isethionic acid; potassium; D-lactate; L-lactate; Lactose; L-leucine; L-lysine; D-Malate; L-malate; Maltose; Maltohexaose; maltotriose; D-Mannose; D-Mannose 6-phosphate; mannotriose (beta-1,4); D-Methionine; L-methionine; L-methionyl-L-alanine; L-methionine-R-sulfoxide; L-Methionine Sulfoxide; magnesium; Mn2+; D-Mannitol; methanesulfonate; Sodium; Ammonium; nickel; NMN; Nitrite; Nitrate; O2; octadecanoate (n-C18:0); Ornithine; Lead; L-phenylalanine; Protoheme; hydrogenphosphate; (R)-Pantothenate; Diphosphate; Phenylpropanoate; Phosphonate; L-proline; Putrescine; Pyruvate; D-ribose; L-Rhamnose; Salicin; D-glucitol; D-serine; L-serine; Siroheme; Shikimate; sulfate; Spermidine; Stachyose; Succinate; Sucrose; sulfoacetate; Thiamin; L-threonine; Thymine.

Boundary reactions, extracellular space, both ways: Thymidine; Trehalose; L-tryptophan; thiosulfate(2-); tetradecanoate (n-C14:0); L-tyrosine; uracil; Uridine; L-valine; Xanthine; aldehydo-D-xylose; Zinc.